Pathway: Galactose metabolism - Neochlamydia sp. S13
KEGG pathway ney00052
Organism: Neochlamydia sp. S13 (Prokaryotes > Bacteria > Chlamydiota > Neochlamydia)
Genes are placed on KEGG's reference pathway by orthology. The organism may not use every step.
Class: Metabolism > Carbohydrate metabolism

Reactions:
  UDP-alpha-D-galactose <=> UDP-glucose. UDP-glucose <=> UDP-alpha-D-galactose (R00291, EC 5.1.3.2). Catalysed by UDP-glucose 4-epimerase: NCS13_1_1908, NCS13_2_0060.
  alpha-D-Glucose <=> alpha-D-Glucose 6-phosphate. ATP + alpha-D-Glucose <=> ADP + alpha-D-Glucose 6-phosphate (R01786, EC 2.7.1.2). Catalysed by glucokinase: NCS13_1_0962.
  D-Glucose 1-phosphate <=> alpha-D-Glucose 6-phosphate (R00959, EC 5.4.2.2). Catalysed by phosphoglucomutase: NCS13_1_0326.
